EMBL GEMs Thermoflavimicrobium dichotomicum DSM 44778: Butanoate metabolism
Organism: Thermoflavimicrobium dichotomicum DSM 44778
5 reactions and 4 genes.
The model file names no subsystems; reactions are grouped by the subsystem or pathway that their identifiers have in BiGG, VMH, KEGG or MetaCyc, so a group may be only a fragment of its pathway.

1. Acetoin dehydrogenase, EC 1.1.1.303
   Nicotinamide adenine dinucleotide + R Acetoin -> H+ + Nicotinamide adenine dinucleotide - reduced + Diacetyl  (cytosol)
   Genes: WP_093231064.1

2. Acetoin dehydrogenase
   Nicotinamide adenine dinucleotide phosphate + R Acetoin -> H+ + Nicotinamide adenine dinucleotide phosphate - reduced + Diacetyl  (cytosol)
   Genes: WP_093231064.1

3. Butyrate kinase, EC 2.7.2.7
   ATP + Butyrate (n-C4:0) -> ADP + Butanoyl phosphate  (cytosol)
   Genes: WP_093229611.1

4. Phosphate butyryltransferase, EC 2.3.1.19
   Butanoyl-CoA + Phosphate <-> Coenzyme A + Butanoyl phosphate  (cytosol)
   Genes: WP_093229614.1

5. HCO3 equilibration reaction, EC 4.2.1.1
   CO2 + H2O <-> H+ + Bicarbonate  (cytosol)
   Genes: WP_093228859.1 (can also be spontaneous)